Organism: Pseudomonas syringae pv. pisi str. 1704B. Proteins placed by automatic annotation (unreviewed entries).

Sub-pathway: L-methionine from S-methyl-5-thio-alpha-D-ribose 1-phosphate
Step 2 of 6: methylthioribulose 1-phosphate dehydratase (EC 4.2.1.109). Genes: mtnB (PSYPI_12874, F3G824)
  5-(methylsulfanyl)-D-ribulose 1-phosphate = 5-methylsulfanyl-2,3-dioxopentyl phosphate + H2O [RHEA:15549]
Step 3 of 6: acireductone synthase (EC 3.1.3.77). Genes: mtnC (PSYPI_12884, F3G826)
  5-methylsulfanyl-2,3-dioxopentyl phosphate + H2O = 1,2-dihydroxy-5-(methylsulfanyl)pent-1-en-3-one + phosphate [RHEA:21700]
Step 5 of 6: acireductone dioxygenase (Fe(2+)-requiring) (EC 1.13.11.54); acireductone dioxygenase (Ni(2+)-requiring) (EC 1.13.11.53). Genes: mtnD (PSYPI_12879, F3G825)
  1,2-dihydroxy-5-(methylsulfanyl)pent-1-en-3-one + O2 = 4-methylsulfanyl-2-oxobutanoate + formate + 2 H(+) [RHEA:24504]
  1,2-dihydroxy-5-(methylsulfanyl)pent-1-en-3-one + O2 = 3-(methylsulfanyl)propanoate + CO + formate + 2 H(+) [RHEA:14161]

Pathway: L-methionine biosynthesis via salvage pathway (amino-acid biosynthesis) in Pseudomonas syringae pv. pisi str. 1704B.
